Pathway: Biosynthesis of various plant secondary metabolites - Serratia fonticola GS2
KEGG pathway sfg00999
Organism: Serratia fonticola GS2 (Prokaryotes > Bacteria > Enterobacteria > Serratia)
Derived from the reference map by orthology, which does not show that the pathway is active here.
Class: Metabolism > Biosynthesis of other secondary metabolites

[Reactions]
  L-Methionine => S-Adenosyl-L-methionine. Orthophosphate + Diphosphate + S-Adenosyl-L-methionine <=> ATP + L-Methionine + H2O (R00177, EC 2.5.1.6). Catalysed by S-adenosylmethionine synthetase: AV650_25390.
  cis-beta-D-Glucosyl-2-hydroxycinnamate => cis-2-Hydroxycinnamate. cis-beta-D-Glucosyl-2-hydroxycinnamate + H2O <=> cis-2-Hydroxycinnamate + D-Glucose (R04998, EC 3.2.1.21). Catalysed by beta-glucosidase: AV650_06175, AV650_16910, AV650_11765.
